Organism: Litoreibacter ascidiaceicola. Proteins placed by automatic annotation (unreviewed entries).

Sub-pathway: phosphatidylethanolamine from CDP-diacylglycerol
Step 2 of 2: phosphatidylserine decarboxylase (EC 4.1.1.65). Genes: psd (SAMN05444273_10769, A0A1M5CD02)
  a 1,2-diacyl-sn-glycero-3-phospho-L-serine + H(+) = a 1,2-diacyl-sn-glycero-3-phosphoethanolamine + CO2 [RHEA:20828]

Pathway: phosphatidylethanolamine biosynthesis (phospholipid metabolism) in Litoreibacter ascidiaceicola.
